A KEGG organism pathway
Organism: Halalkaliarchaeum sp. AArc-CO (Prokaryotes > Archaea > Methanobacteriota > Halalkaliarchaeum)
Derived from the reference map by orthology, which does not show that the pathway is active here.

Genes
  alkA (AArcCO_0479): 3-methyladenine DNA glycosylase/8-oxoguanine DNAglycosylase [K03660; EC 3.2.2.-, 4.2.99.18]
  nth2 (AArcCO_1816): EndoIII-related endonuclease [K10773; EC 3.2.2.-, 4.2.99.18]
  nth3 (AArcCO_2075): EndoIII-related endonuclease [K10773; EC 3.2.2.-, 4.2.99.18]
  mutY (AArcCO_2513): A/G-specific DNA glycosylase [K03575; EC 3.2.2.31]
  dnaN (AArcCO_3063): DNA polymerase sliding clamp subunit [K04802]
  fen1 (AArcCO_1602): 5'-3' exonuclease [K04799; EC 3.1.-.-]
  AArcCO_2302: Uracil-DNA glycosylase [K21929; EC 3.2.2.27]
  AArcCO_2818: Uracil-DNA glycosylase [K21929; EC 3.2.2.27]
  nfo (AArcCO_0107): Endonuclease IV [K01151; EC 3.1.21.2]
  recJ (AArcCO_0099): Single-stranded DNA-specific exonuclease RecJ [K07462; EC 3.1.-.-]
  lig (AArcCO_2903): NAD-dependent DNA ligase [K01972; EC 6.5.1.2]

The pathway described above: Base excision repair - Halalkaliarchaeum sp. AArc-CO
KEGG pathway haaa03410
Class: Genetic Information Processing > Replication and repair

Base excision repair (BER) is the predominant DNA damage repair pathway for the processing of small base lesions, derived from oxidation and alkylation damages. BER is normally defined as DNA repair initiated by lesion-specific DNA glycosylases and completed by either of the two sub-pathways: short-patch BER where only one nucleotide is replaced and long-patch BER where 2-13 nucleotides are replaced. Each sub-pathway of BER relies on the formation of protein complexes that assemble at the site of the DNA lesion and facilitate repair in a coordinated fashion. This process of complex formation appears to provide an increase in specificity and efficiency to the BER pathway, thereby facilitating the maintenance of genome integrity by preventing the accumulation of highly toxic repair intermediates.
